UDP-alpha-D-glucuronate biosynthesis in Trinickia dinghuensis

Class: Nucleotide-sugar biosynthesis. Proteins placed by automatic annotation (unreviewed entries).

Sub-pathway: UDP-alpha-D-glucuronate from UDP-alpha-D-glucose
Step 1 of 1: UDP-glucose 6-dehydrogenase (EC 1.1.1.22). Genes: DWV00_20635 (A0A3D8JVH2), DWV00_03565 (A0A3D8K859)
  UDP-alpha-D-glucose + 2 NAD(+) + H2O = UDP-alpha-D-glucuronate + 2 NADH + 3 H(+) [RHEA:23596]
